Sphfalx0198s0025 targets (part 3 of 6)
Sphagnum fallax, PlantRegMap

Method: promoter scan with the factor's binding motif, no further support

Genes with the motif in their promoter, continued:
Sphfalx0245s0008, Sphfalx0142s0032, Sphfalx0178s0009, Sphfalx0000s0757, Sphfalx0021s0113, Sphfalx0274s0010, Sphfalx0075s0057, Sphfalx0055s0016, Sphfalx0034s0055, Sphfalx0093s0019, Sphfalx0209s0003, Sphfalx0442s0002, Sphfalx0102s0081, Sphfalx0078s0027, Sphfalx0054s0076, Sphfalx0030s0049, Sphfalx0061s0092, Sphfalx0224s0023, Sphfalx0032s0008, Sphfalx0023s0073, Sphfalx0120s0026, Sphfalx0162s0024, Sphfalx0053s0100, Sphfalx0065s0024, Sphfalx0176s0006,
Sphfalx0005s0297, Sphfalx0168s0036, Sphfalx0136s0020, Sphfalx0001s0204, Sphfalx0036s0104, Sphfalx0043s0036, Sphfalx0169s0039, Sphfalx0031s0102, Sphfalx0032s0163, Sphfalx0027s0059, Sphfalx0004s0380, Sphfalx0016s0274, Sphfalx0416s0002, Sphfalx0092s0044, Sphfalx0305s0008, Sphfalx0014s0143, Sphfalx0070s0039, Sphfalx0023s0024, Sphfalx0105s0027, Sphfalx0169s0041, Sphfalx0183s0029, Sphfalx0200s0010, Sphfalx0017s0179, Sphfalx0067s0068, Sphfalx0077s0013,
Sphfalx0083s0053, Sphfalx0000s0160, Sphfalx0137s0047, Sphfalx0186s0009, Sphfalx0049s0118, Sphfalx0137s0029, Sphfalx0001s0128, Sphfalx0073s0089, Sphfalx0139s0013, Sphfalx0078s0104, Sphfalx0133s0045, Sphfalx0047s0159, Sphfalx0055s0098, Sphfalx0221s0012, Sphfalx0046s0028, Sphfalx0028s0102, Sphfalx0040s0104, Sphfalx0022s0175, Sphfalx0162s0015, Sphfalx0071s0091, Sphfalx0001s0167, Sphfalx0002s0391, Sphfalx0008s0024, Sphfalx0092s0066, Sphfalx0289s0021,
Sphfalx0121s0031, Sphfalx0032s0028, Sphfalx0070s0059, Sphfalx0120s0031, Sphfalx0028s0037, Sphfalx0004s0086, Sphfalx0040s0036, Sphfalx0015s0117, Sphfalx0103s0010, Sphfalx0001s0390, Sphfalx0099s0046, Sphfalx0017s0044, Sphfalx0111s0045, Sphfalx0260s0009, Sphfalx0043s0095, Sphfalx0006s0098, Sphfalx0077s0037, Sphfalx0166s0011, Sphfalx0059s0108, Sphfalx0004s0334, Sphfalx0028s0158, Sphfalx0202s0006, Sphfalx0278s0006, Sphfalx0064s0106, Sphfalx0014s0242,
Sphfalx0048s0109, Sphfalx0153s0042, Sphfalx0011s0230, Sphfalx0080s0055, Sphfalx0001s0016, Sphfalx0087s0046, Sphfalx0079s0013, Sphfalx0003s0012, Sphfalx0263s0022, Sphfalx0163s0020, Sphfalx0306s0006, Sphfalx0069s0007, Sphfalx0072s0001, Sphfalx0161s0029, Sphfalx0012s0012, Sphfalx0066s0093, Sphfalx0231s0017, Sphfalx0012s0213, Sphfalx0029s0076, Sphfalx0079s0016, Sphfalx0061s0082, Sphfalx0324s0004, Sphfalx0104s0027, Sphfalx0203s0011, Sphfalx0062s0049,
Sphfalx0123s0028, Sphfalx0333s0013, Sphfalx0051s0078, Sphfalx0119s0065, Sphfalx0012s0102, Sphfalx0009s0260, Sphfalx0209s0021, Sphfalx0002s0248, Sphfalx0025s0193, Sphfalx0011s0065, Sphfalx0040s0157, Sphfalx0010s0023, Sphfalx0004s0284, Sphfalx0110s0061, Sphfalx0158s0040, Sphfalx0393s0010, Sphfalx0012s0016, Sphfalx0001s0049, Sphfalx0026s0060, Sphfalx0038s0062, Sphfalx0061s0055, Sphfalx0097s0023, Sphfalx0045s0108, Sphfalx0144s0021, Sphfalx0025s0104,
Sphfalx0007s0244, Sphfalx0023s0004, Sphfalx0133s0009, Sphfalx0010s0194, Sphfalx0055s0022, Sphfalx0001s0250, Sphfalx0020s0101, Sphfalx0183s0010, Sphfalx0220s0003, Sphfalx0048s0132, Sphfalx0209s0013, Sphfalx0246s0009, Sphfalx0260s0017, Sphfalx0035s0069, Sphfalx0020s0167, Sphfalx0259s0016, Sphfalx0042s0119, Sphfalx0028s0080, Sphfalx0530s0001, Sphfalx0002s0202, Sphfalx0033s0080, Sphfalx0000s0129, Sphfalx0087s0036, Sphfalx0119s0006, Sphfalx0032s0052,
Sphfalx0218s0007, Sphfalx0058s0005, Sphfalx0074s0078, Sphfalx0043s0065, Sphfalx0013s0237, Sphfalx0051s0104, Sphfalx0004s0137, Sphfalx0344s0005, Sphfalx0051s0069, Sphfalx0570s0001, Sphfalx0144s0019, Sphfalx0122s0032, Sphfalx0088s0078, Sphfalx0014s0015, Sphfalx0044s0054, Sphfalx0137s0022, Sphfalx0028s0047, Sphfalx0007s0003, Sphfalx0049s0091, Sphfalx0009s0195, Sphfalx0074s0041, Sphfalx0024s0107, Sphfalx0064s0078, Sphfalx0045s0103, Sphfalx0023s0051,
Sphfalx0040s0087, Sphfalx0293s0002, Sphfalx0120s0047, Sphfalx0022s0161, Sphfalx0007s0140, Sphfalx0051s0042, Sphfalx0059s0092, Sphfalx0047s0156, Sphfalx0024s0143, Sphfalx0229s0021, Sphfalx0120s0055, Sphfalx0295s0011, Sphfalx0010s0080, Sphfalx0087s0014, Sphfalx0082s0112, Sphfalx0062s0046, Sphfalx0023s0143, Sphfalx0124s0008, Sphfalx0171s0026, Sphfalx0119s0001, Sphfalx0158s0015, Sphfalx0169s0035, Sphfalx0001s0292, Sphfalx0082s0008, Sphfalx0156s0022,
Sphfalx0053s0088, Sphfalx0027s0051, Sphfalx0216s0010, Sphfalx0054s0011, Sphfalx0102s0089, Sphfalx0014s0155, Sphfalx0115s0071, Sphfalx0272s0001, Sphfalx0038s0086, Sphfalx0021s0110, Sphfalx0081s0014, Sphfalx0081s0023, Sphfalx0116s0051, Sphfalx0038s0037, Sphfalx0221s0005, Sphfalx0032s0004, Sphfalx0009s0051, Sphfalx0010s0011, Sphfalx0019s0161, Sphfalx0249s0014, Sphfalx0283s0015, Sphfalx0024s0130, Sphfalx0054s0099, Sphfalx0014s0157, Sphfalx0227s0020,
Sphfalx0087s0094, Sphfalx0286s0001, Sphfalx0106s0002, Sphfalx0018s0065, Sphfalx0074s0014, Sphfalx0031s0018, Sphfalx0026s0125, Sphfalx0108s0018, Sphfalx0127s0018, Sphfalx0011s0056, Sphfalx0174s0008, Sphfalx0194s0028, Sphfalx0053s0012, Sphfalx0053s0077, Sphfalx0118s0024, Sphfalx0025s0089, Sphfalx0012s0034, Sphfalx0089s0050, Sphfalx0066s0026, Sphfalx0009s0054, Sphfalx0078s0009, Sphfalx0008s0122, Sphfalx0031s0126, Sphfalx0100s0063, Sphfalx0005s0144,
Sphfalx0079s0022, Sphfalx0002s0023, Sphfalx0014s0266, Sphfalx0126s0039, Sphfalx0005s0137, Sphfalx0022s0047, Sphfalx0038s0040, Sphfalx0004s0187, Sphfalx0036s0031, Sphfalx0026s0109, Sphfalx0090s0096, Sphfalx0120s0048, Sphfalx0056s0101, Sphfalx0120s0053, Sphfalx0002s0170, Sphfalx0072s0027, Sphfalx0293s0011, Sphfalx0185s0033, Sphfalx0002s0083, Sphfalx0007s0288, Sphfalx0010s0063, Sphfalx0043s0029, Sphfalx0094s0040, Sphfalx0030s0169, Sphfalx0179s0040,
Sphfalx0035s0101, Sphfalx0012s0261, Sphfalx0040s0149, Sphfalx0049s0115, Sphfalx0040s0011, Sphfalx0183s0003, Sphfalx0016s0118, Sphfalx0173s0053, Sphfalx0044s0131, Sphfalx0194s0019, Sphfalx0009s0316, Sphfalx0221s0023, Sphfalx0080s0017, Sphfalx0189s0026, Sphfalx0053s0037, Sphfalx0060s0039, Sphfalx0116s0007, Sphfalx0017s0212, Sphfalx0159s0013, Sphfalx0009s0095, Sphfalx0021s0163, Sphfalx0002s0305, Sphfalx0033s0107, Sphfalx0102s0104, Sphfalx0218s0010,
Sphfalx0081s0104, Sphfalx0029s0012, Sphfalx0019s0103, Sphfalx0314s0002, Sphfalx0032s0169, Sphfalx0044s0063, Sphfalx0059s0040, Sphfalx0015s0144, Sphfalx0274s0006, Sphfalx0274s0019, Sphfalx0098s0039, Sphfalx0028s0110, Sphfalx0258s0011, Sphfalx0002s0214, Sphfalx0006s0163, Sphfalx0042s0086, Sphfalx0018s0145, Sphfalx0017s0164, Sphfalx0064s0016, Sphfalx0037s0058, Sphfalx0206s0042, Sphfalx0082s0110, Sphfalx0009s0214, Sphfalx0379s0002, Sphfalx0088s0043,
Sphfalx0036s0032, Sphfalx0039s0012, Sphfalx0011s0134, Sphfalx0306s0012, Sphfalx0125s0034, Sphfalx0020s0198, Sphfalx0074s0010, Sphfalx0000s0204, Sphfalx0011s0097, Sphfalx0002s0418, Sphfalx0003s0279, Sphfalx0105s0037, Sphfalx0130s0055, Sphfalx0005s0215, Sphfalx0010s0073, Sphfalx0000s0071, Sphfalx0128s0032, Sphfalx0024s0064, Sphfalx0022s0181, Sphfalx0031s0155, Sphfalx0227s0001, Sphfalx0094s0071, Sphfalx0193s0021, Sphfalx0009s0116, Sphfalx0231s0012,
Sphfalx0108s0072, Sphfalx0359s0014, Sphfalx0076s0076, Sphfalx0151s0008, Sphfalx0052s0039, Sphfalx0244s0015, Sphfalx0043s0105, Sphfalx0056s0074, Sphfalx0335s0009, Sphfalx0024s0059, Sphfalx0056s0023, Sphfalx0206s0030, Sphfalx0015s0020, Sphfalx0118s0047, Sphfalx0127s0024, Sphfalx0007s0151, Sphfalx0177s0012, Sphfalx0009s0208, Sphfalx0013s0216, Sphfalx0048s0101, Sphfalx0067s0103, Sphfalx0157s0030, Sphfalx0047s0143, Sphfalx0006s0322, Sphfalx0056s0066,
Sphfalx0058s0069, Sphfalx0075s0008, Sphfalx0133s0014, Sphfalx0034s0023, Sphfalx0029s0095, Sphfalx0029s0163, Sphfalx0055s0045, Sphfalx0030s0050, Sphfalx0011s0166, Sphfalx0094s0008, Sphfalx0688s0001, Sphfalx0037s0150, Sphfalx0000s0146, Sphfalx0145s0010, Sphfalx0020s0037, Sphfalx0007s0029, Sphfalx0087s0013, Sphfalx0037s0142, Sphfalx0035s0133, Sphfalx0007s0185, Sphfalx0239s0009, Sphfalx0213s0007, Sphfalx0133s0001, Sphfalx0051s0021, Sphfalx0009s0231,
Sphfalx0078s0075, Sphfalx0014s0191, Sphfalx0037s0104, Sphfalx0259s0025, Sphfalx0023s0114, Sphfalx0039s0084, Sphfalx0074s0088, Sphfalx0009s0267, Sphfalx0000s0364, Sphfalx0261s0008, Sphfalx0080s0028, Sphfalx0090s0075, Sphfalx0040s0053, Sphfalx0113s0034, Sphfalx0211s0020, Sphfalx0098s0067, Sphfalx0000s0348, Sphfalx0085s0074, Sphfalx0179s0037, Sphfalx0054s0073, Sphfalx0064s0001, Sphfalx0021s0149, Sphfalx0049s0027, Sphfalx0022s0091, Sphfalx0011s0080,
Sphfalx0000s0677, Sphfalx0000s0560, Sphfalx0079s0055, Sphfalx0153s0039, Sphfalx0030s0172, Sphfalx0038s0128, Sphfalx0078s0069, Sphfalx0064s0012, Sphfalx0149s0042, Sphfalx0115s0017, Sphfalx0043s0043, Sphfalx0063s0087, Sphfalx0204s0005, Sphfalx0006s0180, Sphfalx0108s0070, Sphfalx0078s0005, Sphfalx0075s0098, Sphfalx0078s0091, Sphfalx0039s0130, Sphfalx0068s0027, Sphfalx0187s0038, Sphfalx0092s0060, Sphfalx0224s0024, Sphfalx0000s0045, Sphfalx0011s0118,
Sphfalx0032s0057, Sphfalx0090s0011, Sphfalx0025s0148, Sphfalx0113s0066, Sphfalx0016s0231, Sphfalx0193s0014, Sphfalx0042s0045, Sphfalx0144s0006, Sphfalx0084s0063, Sphfalx0003s0394, Sphfalx0007s0128, Sphfalx0065s0102, Sphfalx0048s0018, Sphfalx0015s0201, Sphfalx0007s0018, Sphfalx0011s0156, Sphfalx0061s0106, Sphfalx0029s0162, Sphfalx0050s0122, Sphfalx0198s0020, Sphfalx0183s0017, Sphfalx0024s0030, Sphfalx0087s0018, Sphfalx0056s0108, Sphfalx0079s0033,
Sphfalx0029s0128, Sphfalx0326s0016, Sphfalx0192s0005, Sphfalx0000s0429, Sphfalx0149s0064, Sphfalx0186s0019, Sphfalx0008s0200, Sphfalx0344s0007, Sphfalx0054s0026, Sphfalx0045s0057, Sphfalx0046s0057, Sphfalx0140s0010, Sphfalx0016s0234, Sphfalx0041s0027, Sphfalx0029s0170, Sphfalx0131s0047, Sphfalx0167s0030, Sphfalx0233s0006, Sphfalx0122s0012, Sphfalx0092s0005, Sphfalx0051s0076, Sphfalx0221s0020, Sphfalx0040s0182, Sphfalx0020s0071, Sphfalx0120s0004,
Sphfalx0001s0187, Sphfalx0113s0027, Sphfalx0089s0033, Sphfalx0265s0021, Sphfalx0008s0110, Sphfalx0011s0004, Sphfalx0000s0741, Sphfalx0129s0018, Sphfalx0095s0006, Sphfalx0064s0062, Sphfalx0032s0003, Sphfalx0009s0038, Sphfalx0055s0019, Sphfalx0264s0026, Sphfalx0002s0108, Sphfalx0201s0018, Sphfalx0093s0020, Sphfalx0056s0120, Sphfalx0063s0016, Sphfalx0096s0032, Sphfalx0274s0005, Sphfalx0208s0007, Sphfalx0276s0002, Sphfalx0142s0018, Sphfalx0328s0004,
Sphfalx0000s0746, Sphfalx0266s0012, Sphfalx0013s0121, Sphfalx0023s0124, Sphfalx0254s0005, Sphfalx0032s0038, Sphfalx0087s0065, Sphfalx0108s0066, Sphfalx0021s0114, Sphfalx0144s0035, Sphfalx0121s0007, Sphfalx0021s0013, Sphfalx0045s0116, Sphfalx0137s0054, Sphfalx0017s0072, Sphfalx0108s0031, Sphfalx0065s0059, Sphfalx0034s0063, Sphfalx0124s0034, Sphfalx0130s0044, Sphfalx0079s0027, Sphfalx0028s0010, Sphfalx0001s0367, Sphfalx0208s0012, Sphfalx0063s0044,
Sphfalx0003s0089, Sphfalx0125s0005, Sphfalx0037s0102, Sphfalx0144s0050, Sphfalx0154s0024, Sphfalx0062s0079, Sphfalx0001s0260, Sphfalx0036s0132, Sphfalx0286s0016, Sphfalx0006s0135, Sphfalx0014s0107, Sphfalx0230s0006, Sphfalx0226s0006, Sphfalx0108s0045, Sphfalx0075s0059, Sphfalx0133s0010, Sphfalx0007s0231, Sphfalx0027s0162, Sphfalx0085s0039, Sphfalx0040s0080, Sphfalx0047s0133, Sphfalx0227s0006, Sphfalx0057s0009, Sphfalx0123s0018, Sphfalx0205s0009,
Sphfalx0156s0033, Sphfalx0049s0077, Sphfalx0155s0012, Sphfalx0022s0120, Sphfalx0073s0021, Sphfalx0060s0090, Sphfalx0034s0135, Sphfalx0273s0012, Sphfalx0033s0124, Sphfalx0134s0016, Sphfalx0017s0190, Sphfalx0000s0372, Sphfalx0077s0052, Sphfalx0035s0148, Sphfalx0011s0129, Sphfalx0136s0006, Sphfalx0398s0009, Sphfalx0171s0023, Sphfalx0211s0005, Sphfalx0006s0266, Sphfalx0010s0235, Sphfalx0186s0005, Sphfalx0124s0009, Sphfalx0031s0116, Sphfalx0036s0109,
Sphfalx0006s0183, Sphfalx0087s0006, Sphfalx0096s0010, Sphfalx0008s0151, Sphfalx0221s0007, Sphfalx0034s0018, Sphfalx0000s0413, Sphfalx0032s0013, Sphfalx0031s0154, Sphfalx0024s0065, Sphfalx0003s0392, Sphfalx0058s0057, Sphfalx0104s0038, Sphfalx0030s0015, Sphfalx0014s0137, Sphfalx0085s0006, Sphfalx0030s0065, Sphfalx0004s0036, Sphfalx0030s0002, Sphfalx0028s0182, Sphfalx0020s0062, Sphfalx0063s0090, Sphfalx0274s0020, Sphfalx0039s0146, Sphfalx0098s0026,
Sphfalx0009s0003, Sphfalx0026s0168, Sphfalx0019s0007, Sphfalx0002s0012, Sphfalx0194s0003, Sphfalx0018s0193, Sphfalx0014s0221, Sphfalx0042s0131, Sphfalx0011s0217, Sphfalx0000s0362, Sphfalx0230s0015, Sphfalx0021s0081, Sphfalx0009s0048, Sphfalx0158s0032, Sphfalx0001s0248, Sphfalx0073s0099, Sphfalx0022s0008, Sphfalx0017s0051, Sphfalx0217s0010, Sphfalx0009s0223, Sphfalx0146s0059, Sphfalx0103s0009, Sphfalx0015s0204, Sphfalx0103s0013, Sphfalx0058s0056,
Sphfalx0229s0024, Sphfalx0023s0082, Sphfalx0071s0070, Sphfalx0166s0021, Sphfalx0126s0070, Sphfalx0053s0033, Sphfalx0002s0341, Sphfalx0043s0006, Sphfalx0053s0019, Sphfalx0113s0029, Sphfalx0052s0101, Sphfalx0064s0035, Sphfalx0076s0057, Sphfalx0062s0111, Sphfalx0001s0042, Sphfalx0078s0016, Sphfalx0007s0051, Sphfalx0111s0036, Sphfalx0040s0112, Sphfalx0053s0068, Sphfalx0062s0126, Sphfalx0045s0017, Sphfalx0007s0019, Sphfalx0030s0118, Sphfalx0065s0110,
Sphfalx0009s0147, Sphfalx0047s0009, Sphfalx0286s0002, Sphfalx0071s0012, Sphfalx0013s0202, Sphfalx0002s0302, Sphfalx0012s0068, Sphfalx0047s0078, Sphfalx0091s0074, Sphfalx0019s0098, Sphfalx0213s0029, Sphfalx0010s0009, Sphfalx0039s0043, Sphfalx0071s0011, Sphfalx0126s0029, Sphfalx0063s0055, Sphfalx0004s0281, Sphfalx0197s0036, Sphfalx0002s0028, Sphfalx0082s0026, Sphfalx0040s0078, Sphfalx0029s0112, Sphfalx0083s0013, Sphfalx0111s0061, Sphfalx0231s0013,
Sphfalx0213s0035, Sphfalx0039s0089, Sphfalx0011s0081, Sphfalx0177s0022, Sphfalx0022s0037, Sphfalx0147s0017, Sphfalx0010s0091, Sphfalx0069s0003, Sphfalx0026s0128, Sphfalx0130s0057, Sphfalx0033s0157, Sphfalx0002s0218, Sphfalx0036s0046, Sphfalx0102s0046, Sphfalx0002s0348, Sphfalx0221s0008, Sphfalx0256s0017, Sphfalx0000s0059, Sphfalx0174s0007, Sphfalx0005s0345, Sphfalx0229s0016, Sphfalx0021s0153, Sphfalx0166s0023, Sphfalx0083s0056, Sphfalx0032s0179,
Sphfalx0338s0001, Sphfalx0009s0226, Sphfalx0019s0059, Sphfalx0325s0008, Sphfalx0132s0035, Sphfalx0097s0060, Sphfalx0006s0372, Sphfalx0065s0075, Sphfalx0045s0060, Sphfalx0070s0017, Sphfalx0023s0182, Sphfalx0098s0005, Sphfalx0012s0218, Sphfalx0019s0152, Sphfalx0149s0051, Sphfalx0047s0091, Sphfalx0062s0133, Sphfalx0005s0213, Sphfalx0002s0386, Sphfalx0017s0079, Sphfalx0002s0436, Sphfalx0037s0090, Sphfalx0004s0304, Sphfalx0015s0100, Sphfalx0104s0077,
Sphfalx0246s0011, Sphfalx0042s0036, Sphfalx0004s0196, Sphfalx0040s0008, Sphfalx0043s0030, Sphfalx0062s0045, Sphfalx0005s0177, Sphfalx0007s0251, Sphfalx0096s0087, Sphfalx0003s0097, Sphfalx0158s0006, Sphfalx0046s0110, Sphfalx0395s0003, Sphfalx0007s0084, Sphfalx0008s0152, Sphfalx0081s0013, Sphfalx0072s0046, Sphfalx0028s0034, Sphfalx0062s0031, Sphfalx0000s0572, Sphfalx0003s0045, Sphfalx0202s0032, Sphfalx0001s0431, Sphfalx0014s0230, Sphfalx0067s0078,
Sphfalx0012s0035, Sphfalx0006s0104, Sphfalx0137s0051, Sphfalx0000s0458, Sphfalx0084s0022, Sphfalx0011s0122, Sphfalx0063s0081, Sphfalx0065s0120, Sphfalx0000s0735, Sphfalx0104s0053, Sphfalx0099s0055, Sphfalx0578s0002, Sphfalx0003s0166, Sphfalx0032s0130, Sphfalx0192s0019, Sphfalx0028s0171, Sphfalx0002s0266, Sphfalx0024s0039, Sphfalx0170s0032, Sphfalx0032s0124, Sphfalx0023s0176, Sphfalx0083s0016, Sphfalx0036s0143, Sphfalx0078s0048, Sphfalx0146s0014,
Sphfalx0006s0028, Sphfalx0053s0026, Sphfalx0006s0320, Sphfalx0020s0176, Sphfalx0139s0020, Sphfalx0013s0073, Sphfalx0157s0025, Sphfalx0046s0050, Sphfalx0134s0029, Sphfalx0185s0034, Sphfalx0004s0249, Sphfalx0083s0011, Sphfalx0053s0083, Sphfalx0010s0189, Sphfalx0045s0041, Sphfalx0005s0216, Sphfalx0047s0144, Sphfalx0171s0017, Sphfalx0156s0023, Sphfalx0214s0005, Sphfalx0349s0004, Sphfalx0080s0087, Sphfalx0064s0011, Sphfalx0313s0006, Sphfalx0113s0079,
Sphfalx0089s0020, Sphfalx0025s0093, Sphfalx0004s0150, Sphfalx0039s0005, Sphfalx0134s0031, Sphfalx0228s0009, Sphfalx0084s0021, Sphfalx0002s0277, Sphfalx0063s0006, Sphfalx0005s0257, Sphfalx0286s0004, Sphfalx0034s0117, Sphfalx0027s0117, Sphfalx0015s0184, Sphfalx0020s0082, Sphfalx0036s0052, Sphfalx0025s0066, Sphfalx0003s0051, Sphfalx0077s0092, Sphfalx0018s0048, Sphfalx0021s0029, Sphfalx0063s0003, Sphfalx0048s0058, Sphfalx0025s0152, Sphfalx0007s0044,
Sphfalx0023s0012, Sphfalx0005s0088, Sphfalx0046s0098, Sphfalx0020s0040, Sphfalx0023s0081, Sphfalx0047s0056, Sphfalx0114s0004, Sphfalx0336s0004, Sphfalx0108s0048, Sphfalx0141s0041, Sphfalx0219s0002, Sphfalx0237s0011, Sphfalx0030s0047, Sphfalx0349s0010, Sphfalx0019s0037, Sphfalx0138s0039, Sphfalx0214s0028, Sphfalx0065s0002, Sphfalx0142s0034, Sphfalx0013s0113, Sphfalx0066s0104, Sphfalx0107s0048, Sphfalx0000s0715, Sphfalx0001s0069, Sphfalx0036s0119,
Sphfalx0018s0134, Sphfalx0090s0041, Sphfalx0304s0006, Sphfalx0149s0034, Sphfalx0082s0081, Sphfalx0018s0038, Sphfalx0004s0161, Sphfalx0247s0010, Sphfalx0151s0042, Sphfalx0002s0073, Sphfalx0043s0102, Sphfalx0034s0071, Sphfalx0255s0010, Sphfalx0097s0029, Sphfalx0102s0040, Sphfalx0040s0185, Sphfalx0166s0002, Sphfalx0005s0272, Sphfalx0023s0032, Sphfalx0040s0050, Sphfalx0116s0009, Sphfalx0089s0026, Sphfalx0086s0033, Sphfalx0070s0004, Sphfalx0011s0224,
Sphfalx0016s0276, Sphfalx0045s0025, Sphfalx0023s0020, Sphfalx0323s0011, Sphfalx0009s0063, Sphfalx0059s0099, Sphfalx0004s0167, Sphfalx0000s0428, Sphfalx0001s0060, Sphfalx0214s0018, Sphfalx0041s0036, Sphfalx0025s0041, Sphfalx0034s0086, Sphfalx0003s0075, Sphfalx0072s0013, Sphfalx0113s0063, Sphfalx0177s0041, Sphfalx0010s0079, Sphfalx0017s0173, Sphfalx0019s0096, Sphfalx0226s0032, Sphfalx0154s0055, Sphfalx0024s0111, Sphfalx0036s0133, Sphfalx0194s0005,
Sphfalx0104s0043, Sphfalx0133s0041, Sphfalx0002s0209, Sphfalx0156s0043, Sphfalx0067s0100, Sphfalx0057s0064, Sphfalx0062s0040, Sphfalx0015s0202, Sphfalx0014s0217, Sphfalx0296s0003, Sphfalx0168s0038, Sphfalx0104s0057, Sphfalx0107s0052, Sphfalx0016s0132, Sphfalx0004s0230, Sphfalx0084s0040, Sphfalx0061s0090, Sphfalx0181s0040, Sphfalx0015s0190, Sphfalx0067s0093, Sphfalx0133s0019, Sphfalx0064s0007, Sphfalx0020s0060, Sphfalx0042s0043, Sphfalx0203s0013,
Sphfalx0074s0034, Sphfalx0098s0036, Sphfalx0208s0033, Sphfalx0197s0038, Sphfalx0163s0024, Sphfalx0003s0373, Sphfalx0050s0035, Sphfalx0013s0246, Sphfalx0198s0025, Sphfalx0047s0147, Sphfalx0171s0033, Sphfalx0003s0242, Sphfalx0314s0013, Sphfalx0363s0001, Sphfalx0122s0022, Sphfalx0065s0038, Sphfalx0222s0018, Sphfalx0013s0215, Sphfalx0001s0396, Sphfalx0000s0430, Sphfalx0024s0005, Sphfalx0207s0031, Sphfalx0034s0013, Sphfalx0076s0073, Sphfalx0102s0020,
Sphfalx0018s0123, Sphfalx0138s0016, Sphfalx0478s0001, Sphfalx0005s0059, Sphfalx0067s0101, Sphfalx0035s0037, Sphfalx0170s0009, Sphfalx0059s0014, Sphfalx0337s0009, Sphfalx0000s0349, Sphfalx0043s0100, Sphfalx0222s0023, Sphfalx0101s0051, Sphfalx0208s0014, Sphfalx0231s0028, Sphfalx0041s0128, Sphfalx0010s0030, Sphfalx0008s0062, Sphfalx0269s0007, Sphfalx0054s0041, Sphfalx0001s0428, Sphfalx0014s0110, Sphfalx0003s0276, Sphfalx0073s0036, Sphfalx0103s0030,
Sphfalx0032s0149, Sphfalx0062s0006, Sphfalx0118s0001, Sphfalx0036s0043, Sphfalx0035s0083, Sphfalx0011s0014, Sphfalx0075s0086, Sphfalx0087s0068, Sphfalx0143s0032, Sphfalx0032s0111, Sphfalx0220s0025, Sphfalx0000s0299, Sphfalx0013s0149, Sphfalx0011s0123, Sphfalx0041s0114, Sphfalx0014s0003, Sphfalx0288s0015, Sphfalx0379s0001, Sphfalx0085s0009, Sphfalx0112s0054, Sphfalx0170s0003, Sphfalx0157s0023, Sphfalx0155s0016, Sphfalx0003s0346, Sphfalx0008s0162,
Sphfalx0211s0015, Sphfalx0038s0101, Sphfalx0214s0027, Sphfalx0013s0037, Sphfalx0180s0006, Sphfalx0006s0203, Sphfalx0121s0036, Sphfalx0018s0122, Sphfalx0005s0029, Sphfalx0006s0154, Sphfalx0007s0106, Sphfalx0005s0307, Sphfalx0228s0026, Sphfalx0028s0189, Sphfalx0105s0056, Sphfalx0065s0027, Sphfalx0032s0058, Sphfalx0097s0025, Sphfalx0183s0023, Sphfalx0028s0172, Sphfalx0190s0029, Sphfalx0060s0102, Sphfalx0072s0056, Sphfalx0024s0121, Sphfalx0000s0196,
Sphfalx0127s0038, Sphfalx0256s0016, Sphfalx0000s0337, Sphfalx0009s0080, Sphfalx0220s0012, Sphfalx0009s0302, Sphfalx0006s0278, Sphfalx0640s0001, Sphfalx0078s0080, Sphfalx0091s0020, Sphfalx0000s0124, Sphfalx0003s0220, Sphfalx0042s0161, Sphfalx0020s0174, Sphfalx0033s0057, Sphfalx0006s0268, Sphfalx0289s0020, Sphfalx0083s0006, Sphfalx0037s0075, Sphfalx0000s0582, Sphfalx0053s0032, Sphfalx0173s0001, Sphfalx0050s0085, Sphfalx0047s0045, Sphfalx0048s0050,
Sphfalx0053s0035, Sphfalx0107s0050, Sphfalx0012s0192, Sphfalx0014s0141, Sphfalx0148s0004, Sphfalx0001s0232, Sphfalx0063s0099, Sphfalx0038s0089, Sphfalx0051s0038, Sphfalx0008s0039, Sphfalx0059s0093, Sphfalx0024s0172, Sphfalx0005s0198, Sphfalx0023s0141, Sphfalx0138s0025, Sphfalx0070s0078, Sphfalx0082s0063, Sphfalx0024s0162, Sphfalx0045s0081, Sphfalx0095s0025, Sphfalx0000s0704, Sphfalx0018s0052, Sphfalx0025s0007, Sphfalx0078s0036, Sphfalx0001s0005,
Sphfalx0081s0058, Sphfalx0159s0019, Sphfalx0071s0019, Sphfalx0158s0011, Sphfalx0044s0020, Sphfalx0014s0021, Sphfalx0063s0078, Sphfalx0032s0098, Sphfalx0114s0005, Sphfalx0003s0401, Sphfalx0209s0001, Sphfalx0013s0056, Sphfalx0005s0030, Sphfalx0002s0032, Sphfalx0213s0001, Sphfalx0310s0010, Sphfalx0021s0075, Sphfalx0069s0063, Sphfalx0002s0147, Sphfalx0025s0018, Sphfalx0016s0034, Sphfalx0006s0172, Sphfalx0000s0492, Sphfalx0000s0673, Sphfalx0036s0116,
Sphfalx0080s0056, Sphfalx0000s0400, Sphfalx0269s0003, Sphfalx0293s0010, Sphfalx0099s0008, Sphfalx0041s0109, Sphfalx0062s0037, Sphfalx0029s0190, Sphfalx0002s0027, Sphfalx0025s0044, Sphfalx0172s0029, Sphfalx0030s0094, Sphfalx0009s0077, Sphfalx0158s0021, Sphfalx0005s0207, Sphfalx0000s0619, Sphfalx0176s0021, Sphfalx0147s0018, Sphfalx0116s0008, Sphfalx0051s0106, Sphfalx0013s0177, Sphfalx0160s0007, Sphfalx0012s0234, Sphfalx0003s0399, Sphfalx0013s0290,
Sphfalx0028s0022, Sphfalx0194s0018, Sphfalx0012s0227, Sphfalx0104s0010, Sphfalx0059s0058, Sphfalx0030s0077, Sphfalx0030s0081, Sphfalx0104s0049, Sphfalx0139s0018, Sphfalx0002s0181, Sphfalx0185s0014, Sphfalx0001s0194, Sphfalx0241s0006, Sphfalx0087s0079, Sphfalx0008s0025, Sphfalx0213s0006, Sphfalx0117s0034, Sphfalx0043s0141, Sphfalx0036s0035, Sphfalx0050s0123, Sphfalx0143s0008, Sphfalx0022s0100, Sphfalx0002s0349, Sphfalx0023s0179, Sphfalx0183s0036,
Sphfalx0020s0015, Sphfalx0081s0015, Sphfalx0055s0018, Sphfalx0130s0058, Sphfalx0009s0009, Sphfalx0001s0043, Sphfalx0076s0039, Sphfalx0052s0095, Sphfalx0432s0002, Sphfalx0071s0030, Sphfalx0023s0078, Sphfalx0095s0011, Sphfalx0164s0027, Sphfalx0008s0130, Sphfalx0084s0029, Sphfalx0000s0471, Sphfalx0259s0008, Sphfalx0237s0013, Sphfalx0087s0108, Sphfalx0025s0183, Sphfalx0013s0242, Sphfalx0023s0080, Sphfalx0026s0035, Sphfalx0119s0019, Sphfalx0429s0007,
Sphfalx0012s0228, Sphfalx0096s0083, Sphfalx0069s0060, Sphfalx0002s0191, Sphfalx0279s0014, Sphfalx0137s0025, Sphfalx0076s0067, Sphfalx0053s0063, Sphfalx0226s0013, Sphfalx0010s0125, Sphfalx0026s0122, Sphfalx0047s0069, Sphfalx0051s0123, Sphfalx0101s0011, Sphfalx0020s0030, Sphfalx0013s0293, Sphfalx0038s0006, Sphfalx0037s0050, Sphfalx0043s0092, Sphfalx0084s0031, Sphfalx0267s0016, Sphfalx0331s0002, Sphfalx0038s0033, Sphfalx0090s0079, Sphfalx0000s0444,
Sphfalx0178s0038, Sphfalx0259s0020, Sphfalx0054s0096, Sphfalx0238s0028, Sphfalx0262s0004, Sphfalx0129s0015, Sphfalx0084s0044, Sphfalx0266s0005, Sphfalx0091s0018, Sphfalx0187s0036, Sphfalx0551s0001, Sphfalx0003s0245, Sphfalx0055s0054, Sphfalx0082s0115, Sphfalx0016s0062, Sphfalx0015s0169, Sphfalx0173s0030, Sphfalx0003s0273, Sphfalx0028s0140, Sphfalx0020s0105, Sphfalx0016s0137, Sphfalx0039s0038, Sphfalx0110s0058, Sphfalx0053s0016, Sphfalx0116s0037,
Sphfalx0202s0011, Sphfalx0026s0025, Sphfalx0075s0045, Sphfalx0271s0017, Sphfalx0215s0022, Sphfalx0044s0120, Sphfalx0047s0100, Sphfalx0111s0032, Sphfalx0025s0197, Sphfalx0394s0003, Sphfalx0040s0167, Sphfalx0017s0148, Sphfalx0044s0050, Sphfalx0149s0012, Sphfalx0207s0026, Sphfalx0091s0024, Sphfalx0088s0018, Sphfalx0050s0094, Sphfalx0034s0036, Sphfalx0031s0012, Sphfalx0220s0026, Sphfalx0062s0016, Sphfalx0082s0100, Sphfalx0212s0012, Sphfalx0012s0259,
Sphfalx0214s0033, Sphfalx0018s0166, Sphfalx0002s0447, Sphfalx0014s0052, Sphfalx0142s0021, Sphfalx0004s0210, Sphfalx0092s0010, Sphfalx0012s0118, Sphfalx0000s0754, Sphfalx0000s0281, Sphfalx0028s0168, Sphfalx0152s0021, Sphfalx0053s0119, Sphfalx0006s0347, Sphfalx0001s0272, Sphfalx0077s0008, Sphfalx0136s0011, Sphfalx0132s0053, Sphfalx0006s0331, Sphfalx0122s0036, Sphfalx0015s0239, Sphfalx0028s0153, Sphfalx0233s0014, Sphfalx0027s0062, Sphfalx0015s0179,
Sphfalx0082s0102, Sphfalx0037s0140, Sphfalx0070s0038, Sphfalx0121s0018, Sphfalx0028s0017, Sphfalx0098s0018, Sphfalx0000s0130, Sphfalx0000s0594, Sphfalx0110s0047, Sphfalx0034s0127, Sphfalx0008s0097, Sphfalx0255s0014, Sphfalx0147s0003, Sphfalx0144s0013, Sphfalx0065s0124, Sphfalx0092s0022, Sphfalx0019s0097, Sphfalx0192s0024, Sphfalx0079s0098, Sphfalx0078s0059, Sphfalx0027s0012, Sphfalx0250s0013, Sphfalx0042s0032, Sphfalx0090s0028, Sphfalx0007s0204,
Sphfalx0000s0039, Sphfalx0002s0446, Sphfalx0003s0148, Sphfalx0030s0119, Sphfalx0031s0057, Sphfalx0043s0125, Sphfalx0007s0090, Sphfalx0034s0119, Sphfalx0026s0169, Sphfalx0030s0031, Sphfalx0314s0003, Sphfalx0005s0046, Sphfalx0018s0233, Sphfalx0006s0197, Sphfalx0124s0022, Sphfalx0025s0094, Sphfalx0029s0007, Sphfalx0305s0002, Sphfalx0147s0038, Sphfalx0406s0002, Sphfalx0307s0006, Sphfalx0131s0046, Sphfalx0009s0094, Sphfalx0054s0005, Sphfalx0198s0036,
Sphfalx0130s0056, Sphfalx0047s0062, Sphfalx0034s0073, Sphfalx0067s0048, Sphfalx0010s0199, Sphfalx0162s0025, Sphfalx0035s0094, Sphfalx0030s0026, Sphfalx0053s0134, Sphfalx0013s0221, Sphfalx0140s0055, Sphfalx0011s0098, Sphfalx0312s0013, Sphfalx0049s0067, Sphfalx0225s0018, Sphfalx0074s0053, Sphfalx0043s0067, Sphfalx0045s0016, Sphfalx0029s0147, Sphfalx0000s0374, Sphfalx0109s0084, Sphfalx0151s0001, Sphfalx0061s0010, Sphfalx0015s0212, Sphfalx0089s0016,
Sphfalx0156s0020, Sphfalx0293s0018, Sphfalx0097s0033, Sphfalx0104s0069, Sphfalx0061s0095, Sphfalx0022s0069, Sphfalx0012s0179, Sphfalx0051s0111, Sphfalx0346s0002, Sphfalx0025s0133, Sphfalx0098s0076, Sphfalx0003s0111, Sphfalx0037s0121, Sphfalx0043s0114, Sphfalx0149s0038, Sphfalx0003s0037, Sphfalx0231s0033, Sphfalx0009s0175, Sphfalx0223s0016, Sphfalx0003s0197, Sphfalx0141s0060, Sphfalx0058s0051, Sphfalx0002s0193, Sphfalx0028s0132, Sphfalx0170s0044,
Sphfalx0109s0069, Sphfalx0056s0016, Sphfalx0094s0030, Sphfalx0306s0005, Sphfalx0033s0102, Sphfalx0053s0146, Sphfalx0152s0035, Sphfalx0054s0065, Sphfalx0007s0108, Sphfalx0085s0097, Sphfalx0178s0043, Sphfalx0176s0016, Sphfalx0026s0113, Sphfalx0006s0364, Sphfalx0010s0209, Sphfalx0132s0023, Sphfalx0027s0098, Sphfalx0040s0031, Sphfalx0034s0126, Sphfalx0003s0100, Sphfalx0005s0141, Sphfalx0254s0011, Sphfalx0073s0001, Sphfalx0009s0126, Sphfalx0008s0208,
Sphfalx0175s0027, Sphfalx0004s0352, Sphfalx0014s0263, Sphfalx0005s0093, Sphfalx0185s0039, Sphfalx0030s0043, Sphfalx0215s0030, Sphfalx0648s0002, Sphfalx0001s0025, Sphfalx0006s0073, Sphfalx0065s0093, Sphfalx0018s0090, Sphfalx0321s0011, Sphfalx0001s0218, Sphfalx0036s0100, Sphfalx0004s0242, Sphfalx0255s0016, Sphfalx0029s0129, Sphfalx0534s0001, Sphfalx0051s0086, Sphfalx0047s0153, Sphfalx0034s0031, Sphfalx0000s0605, Sphfalx0131s0043, Sphfalx0010s0236,
Sphfalx0002s0357, Sphfalx0036s0010, Sphfalx0000s0279, Sphfalx0008s0222, Sphfalx0076s0011, Sphfalx0005s0329, Sphfalx0129s0028, Sphfalx0030s0070, Sphfalx0077s0023, Sphfalx0000s0062, Sphfalx0038s0045, Sphfalx0053s0079, Sphfalx0000s0358, Sphfalx0000s0018, Sphfalx0009s0049, Sphfalx0130s0006, Sphfalx0033s0014, Sphfalx0160s0003, Sphfalx0017s0174, Sphfalx0024s0049, Sphfalx0237s0008, Sphfalx0008s0191, Sphfalx0269s0012, Sphfalx0277s0012, Sphfalx0331s0001
